Organism: Thermoflavimicrobium daqui. Proteins placed by automatic annotation (unreviewed entries).

Sub-pathway: glycine from L-serine
Step 1 of 1: glycine hydroxymethyltransferase (EC 2.1.2.1). Genes: glyA (DL897_13630, A0A364K2Q2), glyA (DL897_11550, A0A364K3P2)
  (6R)-5,10-methylene-5,6,7,8-tetrahydrofolate + glycine + H2O = (6S)-5,6,7,8-tetrahydrofolate + L-serine [RHEA:15481]

Pathway: glycine biosynthesis (amino-acid biosynthesis) in Thermoflavimicrobium daqui.
